Nucleotide Salvage Pathway in Mycobacterium litorale F4
Subsystem of EMBL GEMs Mycobacterium litorale F4, a genome-scale metabolic model of Mycobacterium litorale F4. It holds 88 reactions and 77 genes.
The model file names no subsystems; reactions are grouped by the subsystem or pathway that their identifiers have in BiGG, VMH, KEGG or MetaCyc, so a group may be only a fragment of its pathway.

reaction | equation | compartment | EC | gene rule | PMID
Adenosine deaminase | Adenosine + H+ + H2O => Inosine + Ammonium | cytosol | 3.5.4.4 | WP_078019132.1 or WP_078020536.1 | -
Inosine hydrolase | H2O + Inosine => Hypoxanthine + D-Ribose | cytosol | 3.2.2.8 | WP_078020580.1 | -
Hypoxanthine dehydrogenase | H2O + Hypoxanthine + NAD+ => H+ + NADH + Xanthine | cytosol | 1.17.1.4 | WP_078017672.1 or WP_078017677.1 or WP_078021555.1 or (WP_078019479.1 and WP_078020501.1 and WP_078021553.1) or (WP_078020501.1 and WP_078020784.1 and WP_078021553.1) | -
Purine-nucleoside phosphorylase (Xanthosine) | Phosphate + Xanthosine <=> Alpha-D-Ribose 1-phosphate + Xanthine | cytosol | 2.4.2.1 | WP_078022209.1 | -
Purine-nucleoside phosphorylase (Adenosine) | Adenosine + Phosphate <=> Adenine + Alpha-D-Ribose 1-phosphate | cytosol | 2.4.2.1 | WP_078022209.1 | -
Adenine deaminase | Adenine + H+ + H2O => Hypoxanthine + Ammonium | cytosol | 3.5.4.2 | WP_078018891.1 or WP_078021985.1 | -
Hypoxanthine phosphoribosyltransferase (Hypoxanthine) | Hypoxanthine + 5-Phospho-alpha-D-ribose 1-diphosphate => IMP + Diphosphate | cytosol | 2.4.2.8 | WP_078021166.1 | -
Purine-nucleoside phosphorylase (Inosine) | Inosine + Phosphate <=> Hypoxanthine + Alpha-D-Ribose 1-phosphate | cytosol | 2.4.2.15 | WP_078022209.1 | -
Purine-nucleoside phosphorylase (Deoxyinosine) | Deoxyinosine + Phosphate <=> 2-Deoxy-D-ribose 1-phosphate + Hypoxanthine | cytosol | 2.4.2.4 | WP_078022209.1 | -
Purine-nucleoside phosphorylase (Deoxyadenosine) | Deoxyadenosine + Phosphate <=> 2-Deoxy-D-ribose 1-phosphate + Adenine | cytosol | 2.4.2.1 | WP_078022209.1 | -
Purine-nucleoside phosphorylase (Deoxyguanosine) | Deoxyguanosine + Phosphate <=> 2-Deoxy-D-ribose 1-phosphate + Guanine | cytosol | 2.4.2.4 | WP_078022209.1 | -
Thymidine phosphorylase | Phosphate + Thymidine <=> 2-Deoxy-D-ribose 1-phosphate + Thymine | cytosol | 2.4.2.4 | WP_078020537.1 | -
Guanine deaminase | Guanine + H+ + H2O => Ammonium + Xanthine | cytosol | 3.5.4.3 | WP_078017650.1 or WP_078021966.1 | -
Xanthine dehydrogenase | H2O + NAD+ + Xanthine => H+ + NADH + Urate | cytosol | 1.17.1.4 | WP_078017672.1 or WP_078017677.1 or WP_078021555.1 or WP_078022031.1 or (WP_078019479.1 and WP_078020501.1 and WP_078021553.1) or (WP_078020501.1 and WP_078020784.1 and WP_078021553.1) | -
Purine-nucleoside phosphorylase (Guanosine) | Guanosine + Phosphate <=> Guanine + Alpha-D-Ribose 1-phosphate | cytosol | 2.4.2.15 | WP_078022209.1 | -
Adenine phosphoribosyltransferase | Adenine + 5-Phospho-alpha-D-ribose 1-diphosphate => AMP + Diphosphate | cytosol | 2.4.2.8 | WP_078019768.1 | -
Adenylate kinase | AMP + ATP <=> 2 ADP | cytosol | 2.7.4.3 | WP_078018064.1 | -
Adentylate kinase (GTP) | AMP + GTP <=> ADP + GDP | cytosol | 2.7.4.4 | WP_078018064.1 | -
Adenylate cyclase | ATP => CAMP + Diphosphate | cytosol | 4.6.1.1 | WP_078017209.1 or WP_078018210.1 or WP_078018349.1 or WP_078019098.1 or WP_078019477.1 or WP_078019534.1 or (WP_078018450.1 and WP_078021226.1) | -
3',5'-cyclic-nucleotide phosphodiesterase | CAMP + H2O => AMP + H+ | cytosol | 3.1.4.53 | WP_078017838.1 or WP_078020739.1 | -
Adenosine kinase | Adenosine + ATP => ADP + AMP + H+ | cytosol | 2.7.1.74 | WP_078021947.1 | -
ADPribose diphosphatase | ADPribose + H2O => AMP + 2 H+ + Alpha-D-Ribose 5-phosphate | cytosol | 3.6.1.13 | WP_078017908.1 or WP_078021838.1 | -
Ap4A synthetase | 2 ATP + H+ => P1,P4-Bis(5'-adenosyl) tetraphosphate + Diphosphate | cytosol | 2.7.7 | WP_078019491.1 | -
Ap4A hydrolase | P1,P4-Bis(5'-adenosyl) tetraphosphate + H2O => 2 ADP + 2 H+ | cytosol | 3.6.1.41 | WP_078019789.1 | -
ATP amine hydrolysis (spontaneous) | ATP + H+ + H2O => ITP + Ammonium | cytosol | 3.5.4.18 | none (spontaneous) | -
Adentylate kinase (ITP) | AMP + ITP <=> ADP + IDP | cytosol | - | WP_078018064.1 | -
Nucleoside triphosphate pyrophosphorylase (itp) | H2O + ITP => H+ + IMP + Diphosphate | cytosol | 3.6.1.8 | WP_078018467.1 | -
Cytosine deaminase | Cytosine + H+ + H2O => Ammonium + Uracil | cytosol | 3.5.4.1 | WP_078018624.1 or WP_078021326.1 | -
Pyrimidine oxygenase | H+ + NADH + O2 + Uracil => NAD+ + Ureidoacrylate peracid | cytosol | - | WP_078019152.1 and WP_078020311.1 | -
Peroxyureidoacrylate hydrolase | H2O + Ureidoacrylate peracid => Carbamate + H+ + Peroxyaminoacrylate | cytosol | 3.5.1.110 | WP_078018650.1 or WP_078020256.1 | -
Carbamate deaminase | Carbamate + 2 H+ => CO2 + Ammonium | cytosol | 4.2.1.104 | none (spontaneous) | -
Peroxyaminoacrylate reductase | NADH + Peroxyaminoacrylate => 3-Aminoacrylate + H2O + NAD+ | cytosol | - | WP_078018956.1 | -
3-aminoacrylate hydrolase | 3-Aminoacrylate + H+ + H2O => Malonate semialdehyde + Ammonium | cytosol | 3.5.1.- | WP_078018878.1 | -
Uracil phosphoribosyltransferase | 5-Phospho-alpha-D-ribose 1-diphosphate + Uracil => Diphosphate + UMP | cytosol | 2.4.2.9 | WP_078017308.1 or WP_078019704.1 or WP_078020532.1 | -
5'-nucleotidase (UMP) | H2O + UMP => Phosphate + Uridine | cytosol | 3.1.3.5 | WP_078017873.1 | -
Uridine kinase  ATPUridine | ATP + Uridine => ADP + H+ + UMP | cytosol | 2.7.1.48 | WP_078022152.1 | -
UMP kinase | ATP + UMP <=> ADP + UDP | cytosol | 2.7.4.4 | WP_078019447.1 or WP_078019992.1 | -
Uridine kinase (GTP:Uridine) | GTP + Uridine => GDP + H+ + UMP | cytosol | 2.7.1.48 | WP_078022152.1 | -
Cytidine deaminase | Cytidine + H+ + H2O => Ammonium + Uridine | cytosol | 3.5.4.5 | WP_078022210.1 | -
ATP:cytidine 5'-phosphotransferase | ATP + Cytidine => ADP + CMP + H+ | cytosol | 2.7.1.48 | WP_078022152.1 | -
Cytidine kinase (GTP) | Cytidine + GTP => CMP + GDP + H+ | cytosol | 2.7.1.48 | WP_078022152.1 | -
Cytidylate kinase (CMP) | ATP + CMP <=> ADP + CDP | cytosol | 2.7.4.25 | WP_078019447.1 | -
Nucleoside-diphosphate kinase (ATP:CDP) | ATP + CDP <=> ADP + CTP | cytosol | 2.7.4.6 | WP_078018686.1 | -
Nucleoside triphosphate pyrophosphorylase (ctp) | CTP + H2O => CMP + H+ + Diphosphate | cytosol | 3.6.1.8 | WP_078018256.1 or WP_078020071.1 or WP_078020687.1 | -
Ribonucleoside triphosphate reductase  CTP | CTP + Reduced thioredoxin => DCTP + H2O + Oxidized thioredoxin | cytosol | 1.17.4.2 | WP_078019636.1 | -
DCTP deaminase | DCTP + H+ + H2O => DUTP + Ammonium | cytosol | 3.5.4.13 | WP_078017606.1 | -
Nucleoside-diphosphate kinase (ATP:dUDP) | ATP + DUDP <=> ADP + DUTP | cytosol | 2.7.4.6 | WP_078018686.1 | -
Nucleoside-diphosphate kinase (ATP:dCDP) | ATP + DCDP <=> ADP + DCTP | cytosol | 2.7.4.6 | WP_078018686.1 | -
Nucleoside triphosphate pyrophosphorylase (dctp) | DCTP + H2O => DCMP + H+ + Diphosphate | cytosol | 3.6.1.65 | WP_078018256.1 or WP_078020071.1 or WP_078020687.1 | -
Cytidylate kinase (dCMP) | ATP + DCMP <=> ADP + DCDP | cytosol | 2.7.4.25 | WP_078019447.1 | -
Ribonucleoside-triphosphate reductase (CTP) (flavodoxin) | CTP + Flavodoxin (reduced) - obsolete => DCTP + H2O + Flavodoxin (oxidized) - obsolete | cytosol | - | - | -
Ribonucleoside-diphosphate reductase (CDP) | CDP + Reduced thioredoxin => DCDP + H2O + Oxidized thioredoxin | cytosol | 1.17.4.1 | WP_078019636.1 or WP_078021668.1 or (WP_078020149.1 and WP_078020156.1) | -
Deoxyadenosine deaminase | Deoxyadenosine + H+ + H2O => Deoxyinosine + Ammonium | cytosol | 3.5.4.4 | WP_078019132.1 | -
Diguanylate cyclase | 2 GTP => 2 Diphosphate + Cyclic diguanosine monophosphate | cytosol | - | WP_078018331.1 or WP_078018896.1 or WP_078019826.1 or WP_078020556.1 or WP_078020557.1 or WP_078021683.1 or WP_078021746.1 | -
GTP diphosphohydrolase | GTP + 2 H2O => GMP + 2 H+ + 2 Phosphate | cytosol | 3.6.1.5 | WP_078019767.1 | -
Guanylate kinase (GMP:ATP) | ATP + GMP <=> ADP + GDP | cytosol | 2.7.4.8 | WP_078019697.1 | -
GTP amine hydrolysis (spontaneous) | GTP + H+ + H2O => Ammonium + XTP | cytosol | - | none (spontaneous) | -
Nucleoside triphosphate pyrophosphorylase (xtp) | H2O + XTP => H+ + Diphosphate + Xanthosine 5'-phosphate | cytosol | 3.6.1.66 | WP_078018467.1 | -
Guanylate cyclase | GTP => 3',5'-Cyclic GMP + Diphosphate | cytosol | 4.6.1.2 | WP_078017209.1 or WP_078019098.1 | -
3',5'-cyclic-nucleotide phosphodiesterase | 3',5'-Cyclic GMP + H2O => GMP + H+ | cytosol | 3.1.4.35 | WP_078017838.1 or WP_078020739.1 | -
Linear diguanylate phosphodiesterase | H2O + 5-Phosphoguanylyl(3->5)guanosine => 2 GMP + H+ | cytosol | - | - | -
Nucleoside-diphosphate kinase (ATP:GDP) | ATP + GDP <=> ADP + GTP | cytosol | 2.7.4.6 | WP_078018686.1 | -
Nucleoside-diphosphate kinase (ATP:UDP) | ATP + UDP <=> ADP + UTP | cytosol | 2.7.4.6 | WP_078018686.1 | -
Nucleoside triphosphate pyrophosphorylase (utp) | H2O + UTP => H+ + Diphosphate + UMP | cytosol | 3.6.1.8 | WP_078020687.1 | -
Ribonucleoside triphosphate reductase  UTP | Reduced thioredoxin + UTP => DUTP + H2O + Oxidized thioredoxin | cytosol | 1.17.4.2 | WP_078019636.1 | -
Nicotinate-nucleotide adenylyltransferase | ATP + H+ + Nicotinate D-ribonucleotide <=> Deamino-NAD+ + Diphosphate | cytosol | 2.7.7.18 | WP_078018706.1 | -
Nucleoside triphosphate pyrophosphorylase (gtp) | GTP + H2O => GMP + H+ + Diphosphate | cytosol | 3.6.1.8 | WP_078020687.1 | -
Nucleoside triphosphate pyrophosphorylase (atp) | ATP + H2O => AMP + H+ + Diphosphate | cytosol | 3.6.1.8 | WP_078020687.1 | -
Nucleoside triphosphate tripolyhydrolase | GTP + H2O => Guanosine + Inorganic triphosphate | cytosol | - | WP_078018761.1 | -
Ribonucleoside-diphosphate reductase (ADP) | ADP + Reduced thioredoxin => DADP + H2O + Oxidized thioredoxin | cytosol | 1.17.4.1 | WP_078019636.1 or WP_078021668.1 | -
Deoxyadenylate kinase | ATP + DAMP <=> ADP + DADP | cytosol | 2.7.4.3 | WP_078021665.1 | -
Nucleoside-diphosphate kinase (ATP:dADP) | ATP + DADP <=> ADP + DATP | cytosol | 2.7.4.6 | WP_078018686.1 | -
Nucleoside triphosphate pyrophosphorylase (datp) | DATP + H2O => DAMP + H+ + Diphosphate | cytosol | 3.6.1.19 | WP_078020687.1 | -
Ribonucleoside-diphosphate reductase (GDP) | GDP + Reduced thioredoxin => DGDP + H2O + Oxidized thioredoxin | cytosol | 1.17.4.1 | WP_078019636.1 or WP_078021668.1 or (WP_078020149.1 and WP_078020156.1) | -
Deoxyguanylate kinase (dGMP:ATP) | ATP + DGMP <=> ADP + DGDP | cytosol | 2.7.4.8 | WP_078019697.1 | -
Nucleoside-diphosphate kinase (ATP:dGDP) | ATP + DGDP <=> ADP + DGTP | cytosol | 2.7.4.6 | WP_078018686.1 | -
Nucleoside triphosphate pyrophosphorylase (dgtp) | DGTP + H2O => DGMP + H+ + Diphosphate | cytosol | 3.6.1.19 | WP_078020687.1 | -
Nucleoside triphosphate tripolyhydrolase | DGTP + H2O => Deoxyguanosine + Inorganic triphosphate | cytosol | 3.1.5.1 | WP_078018761.1 | -
Ribonucleoside-diphosphate reductase (UDP) | Reduced thioredoxin + UDP => DUDP + H2O + Oxidized thioredoxin | cytosol | 1.17.4.1 | WP_078019636.1 or WP_078021668.1 | -
Uridylate kinase (dUMP) | ATP + DUMP <=> ADP + DUDP | cytosol | 2.7.4.9 | - | -
Ribonucleoside triphosphate reductase  ATP | ATP + Reduced thioredoxin => DATP + H2O + Oxidized thioredoxin | cytosol | 1.17.4.2 | WP_078019636.1 | -
Ribonucleoside triphosphate reductase  GTP | GTP + Reduced thioredoxin => DGTP + H2O + Oxidized thioredoxin | cytosol | 1.17.4.2 | WP_078019636.1 | -
DTMP kinase | ATP + DTMP <=> ADP + DTDP | cytosol | 2.7.4.9 | WP_078020462.1 | -
Nucleoside-diphosphate kinase (ATP:dTDP) | ATP + DTDP <=> ADP + DTTP | cytosol | 2.7.4.6 | WP_078018686.1 | -
Nucleoside triphosphate pyrophosphorylase (dttp) | DTTP + H2O => DTMP + H+ + Diphosphate | cytosol | 3.6.1.19 | WP_078020687.1 | -
Deoxyuridine kinase (ATP:Deoxyuridine) | ATP + Deoxyuridine => ADP + DUMP + H+ | cytosol | 2.7.1.21 | - | -
5'-nucleotidase (dUMP) | DUMP + H2O => Deoxyuridine + Phosphate | cytosol | 3.1.3.89 | WP_078017873.1 | -
Thymidylate synthase | DUMP + 5,10-Methylenetetrahydrofolate => 7,8-Dihydrofolate + DTMP | cytosol | 2.1.1.45 | WP_078019908.1 or WP_078022107.1 or WP_078022164.1 | -

Genes: WP_078018878.1, WP_078019132.1, WP_078020536.1, WP_078018891.1, WP_078021985.1, WP_078018064.1, WP_078017209.1, WP_078018210.1, WP_078018349.1, WP_078019098.1, WP_078019477.1, WP_078019534.1, WP_078018450.1, WP_078021226.1, WP_078021947.1, WP_078017908.1, WP_078021838.1, WP_078019768.1, WP_078019789.1, WP_078019491.1, WP_078018624.1, WP_078021326.1, WP_078022210.1, WP_078022152.1, WP_078019447.1, WP_078021665.1, WP_078017606.1, WP_078019697.1, WP_078018331.1, WP_078018896.1, WP_078019826.1, WP_078020556.1, WP_078020557.1, WP_078021683.1, WP_078021746.1, WP_078020462.1, WP_078019767.1, WP_078017650.1, WP_078021966.1, WP_078017672.1, WP_078017677.1, WP_078021555.1, WP_078019479.1, WP_078020501.1, WP_078021553.1, WP_078020784.1, WP_078021166.1, WP_078020580.1, WP_078018686.1, WP_078018706.1, WP_078017873.1, WP_078020687.1, WP_078018467.1, WP_078018256.1, WP_078020071.1, WP_078018761.1, WP_078017838.1, WP_078020739.1, WP_078018956.1, WP_078022209.1, WP_078019152.1, WP_078020311.1, WP_078019636.1, WP_078021668.1, WP_078020149.1, WP_078020156.1, WP_078020537.1, WP_078019908.1, WP_078022107.1, WP_078022164.1, WP_078019992.1, WP_078017308.1, WP_078019704.1, WP_078020532.1, WP_078018650.1, WP_078020256.1, WP_078022031.1